Cationic antimicrobial peptide (CAMP) resistance - Mycolicibacterium arabiense
KEGG pathway marz01503
Organism: Mycolicibacterium arabiense (Prokaryotes > Bacteria > Actinomycetota > Mycolicibacterium)
Genes are placed on KEGG's reference pathway by orthology. The organism may not use every step.
Class: Human Diseases > Drug resistance: antimicrobial

Cationic antimicrobial peptides (CAMPs) play an important role in host defense against microbial infection and are key components of the innate immune response. These are found among all classes of life ranging from prokaryotes to humans. In addition to the natural peptides, thousands of synthetic variants have been produced. CAMPs weaken the integrity of the bacterial inner and outer membranes and subsequently kill bacterial cells. On the other hand, bacteria have developed a number of mechanisms against CAMPs. These resistance mechanisms include decreased affinity to CAMPs by substitution of anionic cell surface constituents with cationic molecules; biosynthesis and crosslinking of cell envelope components; external trapping mechanisms that bind or neutralize the CAMPs by direct secretion of proteins, or the release of CAMPs binding molecules from the host cell surface; membrane efflux pumps; and production of peptidases.

## Genes
* MARA_38530: N-acetylmuramoyl-L-alanine amidase [K01448; EC 3.5.1.28]
* MARA_45560: N-acetylmuramoyl-L-alanine amidase [K01448; EC 3.5.1.28]
* MARA_29490: hypothetical protein [K04771; EC 3.4.21.107]
* MARA_55490: trypsin [K04771; EC 3.4.21.107]
* ppiA (MARA_38340): peptidyl-prolyl cis-trans isomerase [K03767; EC 5.2.1.8]
